L-tryptophan biosynthesis in Ornithinibacillus caprae

Class: Amino-acid biosynthesis. Proteins placed by automatic annotation (unreviewed entries).

Sub-pathway: L-tryptophan from chorismate
Step 1 of 5: anthranilate synthase (EC 4.1.3.27). Genes: trpE (GMD78_05935, A0A6N8FIY7)
  chorismate + L-glutamine = anthranilate + pyruvate + L-glutamate + H(+) [RHEA:21732]
Step 2 of 5: anthranilate phosphoribosyltransferase (EC 2.4.2.18). Genes: trpD (GMD78_05925, A0A6N8FET4)
  N-(5-phospho-beta-D-ribosyl)anthranilate + diphosphate = 5-phospho-alpha-D-ribose 1-diphosphate + anthranilate [RHEA:11768]
Step 3 of 5: phosphoribosylanthranilate isomerase (EC 5.3.1.24). Genes: trpF (GMD78_05915, A0A6N8FEI6)
  N-(5-phospho-beta-D-ribosyl)anthranilate = 1-(2-carboxyphenylamino)-1-deoxy-D-ribulose 5-phosphate [RHEA:21540]
Step 4 of 5: indole-3-glycerol-phosphate synthase (EC 4.1.1.48). Genes: trpC (GMD78_05920, A0A6N8FI51)
  1-(2-carboxyphenylamino)-1-deoxy-D-ribulose 5-phosphate + H(+) = (1S,2R)-1-C-(indol-3-yl)glycerol 3-phosphate + CO2 + H2O [RHEA:23476]
Step 5 of 5: tryptophan synthase (EC 4.2.1.20). Genes: trpB (GMD78_05910, A0A6N8FE31), trpA (GMD78_05905, A0A6N8FFF6)
  (1S,2R)-1-C-(indol-3-yl)glycerol 3-phosphate + L-serine = D-glyceraldehyde 3-phosphate + L-tryptophan + H2O [RHEA:10532]
